Organism: Candidatus Kinetoplastidibacterium desouzai TCC079E. Proteins placed by automatic annotation (unreviewed entries).

Member: cysteine desulfurase (EC 2.8.1.7). Genes: iscS (CDSE_0490, M1M3I5)
  (sulfur carrier)-H + L-cysteine = (sulfur carrier)-SH + L-alanine [RHEA:43892]

Pathway: iron-sulfur cluster biosynthesis (cofactor biosynthesis) in Candidatus Kinetoplastidibacterium desouzai TCC079E.
